Caffeine metabolism - Vigna radiata (mung bean)
KEGG pathway vra00232
Organism: Vigna radiata (mung bean) (Eukaryotes > Plants > Eudicots > Pea family)
Genes are placed on KEGG's reference pathway by orthology. The organism may not use every step.
Class: Metabolism > Biosynthesis of other secondary metabolites

## Reactions
  1-Methylxanthine => 1-Methyluric acid. 1-Methylxanthine + H2O + Oxygen <=> 1-Methyluric acid + Hydrogen peroxide (R07942, EC 1.17.3.2). Catalysed by xanthine dehydrogenase/oxidase: 106759191.
  1,3,7-Trimethyluric acid => 3,6,8-Trimethylallantoin. 1,3,7-Trimethyluric acid + Oxygen + 2 H2O <=> 3,6,8-Trimethylallantoin + CO2 + Hydrogen peroxide (R07981, EC 1.7.3.3). Catalysed by urate oxidase: 106770791.
  1,7-Dimethylxanthine => 1,7-Dimethyluric acid. 1,7-Dimethylxanthine + Oxygen + H2O <=> 1,7-Dimethyluric acid + Hydrogen peroxide (R07977, EC 1.17.3.2). Catalysed by xanthine dehydrogenase/oxidase: 106759191.
  Theobromine => 3,7-Dimethyluric acid. Theobromine + H2O + Oxygen <=> 3,7-Dimethyluric acid + Hydrogen peroxide (R07978, EC 1.17.3.2). Catalysed by xanthine dehydrogenase/oxidase: 106759191.
  7-Methylxanthine => 7-Methyluric acid. 7-Methylxanthine + Oxygen + H2O <=> 7-Methyluric acid + Hydrogen peroxide (R07979, EC 1.17.3.2). Catalysed by xanthine dehydrogenase/oxidase: 106759191.
